Organism: Variovorax paradoxus B4, genome GCF_000463015.1 (Betaproteobacteria); 10 of 11 orthologous groups of one pathway present.

- Gdh, Glucose 1-dehydrogenase (COG1063; EC 1.1.1.47): VAPA_RS02025 (WP_021005101.1, 377 aa), VAPA_RS10835 (WP_021006815.1, 357 aa), VAPA_RS13175 (WP_021007269.1, 345 aa), VAPA_RS29220 (WP_041946806.1, 345 aa)
- Gld, Glucose 1-dehydrogenase (COG2303; EC 1.1.5.9): VAPA_RS01820 (WP_021005060.1, 542 aa), VAPA_RS03460 (WP_021005385.1, 582 aa), VAPA_RS19495 (WP_021008480.1, 552 aa), VAPA_RS29670 (WP_021003914.1, 537 aa), VAPA_RS31285 (WP_021004250.1, 586 aa), VAPA_RS32605 (WP_021004523.1, 525 aa)
- Gnl, Gluconolactonase (COG3386; EC 3.1.1.17): VAPA_RS01370 (WP_021004975.1, 311 aa), VAPA_RS02670 (WP_021005227.1, 315 aa), VAPA_RS03760 (WP_021005437.1, 368 aa), VAPA_RS05395 (WP_021005755.1, 317 aa), VAPA_RS19375 (WP_021008456.1, 309 aa), VAPA_RS19745 (WP_021008530.1, 327 aa), VAPA_RS28590 (WP_021003696.1, 308 aa), VAPA_RS29795 (WP_230559100.1, 296 aa)
- GntK, Gluconate kinase (COG3265; EC 2.7.1.12): VAPA_RS08790 (WP_021006417.1, 168 aa)
- GntF, Gluconate kinase (COG1070; EC 2.7.1.12): VAPA_RS02020 (WP_021005100.1, 508 aa), VAPA_RS02250 (WP_021005145.1, 495 aa), VAPA_RS05785 (WP_021005832.1, 492 aa)
- Gad, Gluconate dehydratase (COG4948; EC 4.2.1.39): VAPA_RS06820 (WP_021006032.1, 384 aa), VAPA_RS08975 (WP_021006454.1, 452 aa), VAPA_RS09635 (WP_021006575.1, 476 aa), VAPA_RS13155 (WP_021007265.1, 403 aa), VAPA_RS17030 (WP_021008007.1, 395 aa), VAPA_RS27355 (WP_021003451.1, 394 aa), VAPA_RS27455 (WP_021003472.1, 388 aa), VAPA_RS28145 (WP_021003611.1, 388 aa), VAPA_RS29645 (WP_021003909.1, 381 aa), VAPA_RS30315 (WP_021004049.1, 426 aa), VAPA_RS32810 (WP_021004563.1, 397 aa), VAPA_RS33030 (WP_021004607.1, 364 aa)
- CutA, Glyceraldehyde dehydrogenase large chain (COG1529; EC 1.2.99.8): VAPA_RS01100 (WP_021004927.1, 1252 aa), VAPA_RS08345 (WP_021006327.1, 794 aa), VAPA_RS12395 (WP_021007113.1, 776 aa), VAPA_RS16395 (WP_021007882.1, 746 aa), VAPA_RS19370 (WP_021008455.1, 725 aa), VAPA_RS19520 (WP_021008485.1, 752 aa), VAPA_RS29925 (WP_021003965.1, 736 aa), VAPA_RS30810 (WP_021004150.1, 751 aa)
- CutB, Glyceraldehyde dehydrogenase medium chain (COG1319; EC 1.2.99.8): VAPA_RS08350 (WP_021006328.1, 263 aa), VAPA_RS16400 (WP_021007883.1, 331 aa), VAPA_RS19365 (WP_021008454.1, 330 aa), VAPA_RS29920 (WP_021003964.1, 316 aa)
- CutC, Glyceraldehyde dehydrogenase small chain (COG2080; EC 1.2.99.8): VAPA_RS01095 (WP_021004926.1, 166 aa), VAPA_RS08340 (WP_021006326.1, 165 aa), VAPA_RS16405 (WP_021007884.1, 220 aa), VAPA_RS19360 (WP_021008453.1, 254 aa), VAPA_RS19515 (WP_021008484.1, 167 aa), VAPA_RS29915 (WP_021003963.1, 213 aa), VAPA_RS30815 (WP_021004151.1, 157 aa)
- GckA, Glycerate 2-kinase (COG2379; EC 2.7.1.165): VAPA_RS19970 (WP_021008574.1, 446 aa)
Not found in this genome: GarK (COG1929)

Pathway or system: Non-phosphorylated Entner-Doudoroff pathway.
